One subsystem of 13616 (GEMsforTrophicLevels), a genome-scale metabolic model of Monodelphis domestica: 65 reactions and 23 genes.

1. HMR_3925, EC 1.5.1.34
   dihydrobiopterin + H+ + NADH <-> NAD+ + tetrahydrobiopterin  (cytosol)
   Genes: QDPR or ENSMODG00000012672
   Evidence: PMID 7317032

2. HMR_4654, EC 1.5.1.3
   folate + NADH <-> dihydrofolate + NAD+  (cytosol)
   Genes: DHFR or ENSMODG00000044210
   Evidence: PMID 15153070, 1631094, 6882460

3. HMR_4332, EC 1.5.1.3
   dihydrofolate + H+ + NADH <-> NAD+ + THF  (cytosol)
   Genes: DHFR or ENSMODG00000044210
   Evidence: PMID 15153070, 1631094, 6882460

4. HMR_3972
   formaldehyde + THF -> 5,10-methylene-THF + H2O  (cytosol)

5. HMR_4442, EC 1.5.1.5
   5,10-methenyl-THF + NADPH <-> 5,10-methylene-THF + NADP+  (cytosol)
   Genes: MTHFD1
   Evidence: PMID 12937168, 14597174, 15033905, 16171773, 23838, 3053686, 8218174

6. HMR_4446, EC 1.5.1.20
   5,10-methylene-THF + 2 H+ + NADPH -> 5-methyl-THF + NADP+  (cytosol)
   Genes: MTHFR
   Evidence: PMID 7920641

7. HMR_4448, EC 1.5.1.20
   5,10-methylene-THF + 2 H+ + NADH -> 5-methyl-THF + NAD+  (cytosol)
   Genes: MTHFR
   Evidence: PMID 1119805, 2383427

8. HMR_8144, EC 1.5.1.5
   5,10-methenyl-THF + NADH <-> 5,10-methylene-THF + NAD+  (cytosol)
   Genes: MTHFD1

9. HMR_4333, EC 1.5.1.3
   dihydrofolate + H+ + NADPH <-> NADP+ + THF  (cytosol)
   Genes: DHFR or ENSMODG00000044210
   Evidence: PMID 15153070, 16171773, 1631094, 6882460, 962851

10. HMR_4338, EC 3.5.4.9, 6.3.4.3
   ATP + formate + THF -> 10-formyl-THF + ADP + Pi  (cytosol)
   Genes: MTHFD1
   Evidence: PMID 12024029, 16171773, 3053686

11. HMR_4336, EC 1.5.1.6
   10-formyl-THF + H2O + NADP+ -> CO2 + H+ + NADPH + THF  (cytosol)
   Genes: ALDH1L2 or ALDH1L1
   Evidence: PMID 10204077, 12065246, 2733692, 3196754

12. HMR_8108, EC 6.3.2.17
   4 ATP + 4 glutamate + THF -> 4 ADP + 4 H+ + pentaglutamyl-folate(THF) + 4 Pi  (cytosol)
   Genes: FPGS

13. HMR_8109, EC 6.3.2.17
   ATP + glutamate + pentaglutamyl-folate(THF) -> ADP + H+ + hexaglutamyl-folate(THF) + Pi  (cytosol)
   Genes: FPGS

14. HMR_8110, EC 6.3.2.17
   ATP + glutamate + hexaglutamyl-folate(THF) -> ADP + H+ + heptaglutamyl-folate(THF) + Pi  (cytosol)
   Genes: FPGS

15. HMR_4503, EC 3.5.4.9
   10-formyl-THF + H+ <-> 5,10-methenyl-THF + H2O  (cytosol)
   Genes: MTHFD1
   Evidence: PMID 12937168, 16171773, 3053686

16. HMR_3929, EC 4.3.1.4
   5,10-methenyl-THF + NH3 <-> 5-formiminotetrahydrofolate + H+  (cytosol)
   Genes: ENSMODG00000037655
   Evidence: PMID 10673422, 10773664, 14697341, 15272307, 7050870

17. HMR_7908, EC 6.3.2.17
   10-formyl-THF + 4 ATP + 4 glutamate -> 10-formyl-THF-glu(5) + 4 ADP + 4 H+ + 4 Pi  (cytosol)
   Genes: FPGS

18. HMR_7910, EC 6.3.2.17
   10-formyl-THF-glu(5) + ATP + glutamate -> 10-formyl-THF-glu(6) + ADP + H+ + Pi  (cytosol)
   Genes: FPGS

19. HMR_7912, EC 6.3.2.17
   10-formyl-THF-glu(6) + ATP + glutamate -> 10-formyl-THF-glu(7) + ADP + H+ + Pi  (cytosol)
   Genes: FPGS

20. HMR_4655, EC 1.5.1.3
   folate + NADPH <-> dihydrofolate + NADP+  (cytosol)
   Genes: DHFR or ENSMODG00000044210
   Evidence: PMID 15153070, 16171773, 1631094, 4396284, 6882460, 962851

21. HMR_8105, EC 6.3.2.17
   4 ATP + dihydrofolate + 4 glutamate -> 4 ADP + 4 H+ + pentaglutamyl-folate(DHF) + 4 Pi  (cytosol)
   Genes: FPGS

22. HMR_8106, EC 6.3.2.17
   ATP + glutamate + pentaglutamyl-folate(DHF) -> ADP + H+ + hexaglutamyl-folate(DHF) + Pi  (cytosol)
   Genes: FPGS

23. HMR_8107, EC 6.3.2.17
   ATP + glutamate + hexaglutamyl-folate(DHF) -> ADP + H+ + heptaglutamyl-folate(DHF) + Pi  (cytosol)
   Genes: FPGS

24. HMR_4656, EC 1.5.1.3
   folate + NADPH -> dihydrofolate + NADP+  (mitochondria)
   Genes: DHFR or ENSMODG00000044210
   Evidence: PMID 15153070, 16171773, 1631094, 4396284, 6882460, 962851

25. HMR_4335, EC 1.5.1.3
   dihydrofolate + H+ + NADPH <-> NADP+ + THF  (mitochondria)
   Genes: DHFR or ENSMODG00000044210
   Evidence: PMID 15153070, 16171773, 1631094, 6882460, 962851

26. HMR_3923, EC 1.8.1.4, 2.1.2.10
   glycine + NAD+ + THF -> 5,10-methylene-THF + CO2 + H+ + NADH + NH3  (mitochondria)
   Genes: (DLD or ENSMODG00000040172) and AMT and GLDC and GCSH
   Evidence: PMID 7916605

27. HMR_4440, EC 1.5.1.15
   5,10-methenyl-THF + NADH <-> 5,10-methylene-THF + NAD+  (mitochondria)
   Genes: MTHFD2L
   Evidence: PMID 12024029, 1392622, 16171773, 3258307, 8218174

28. HMR_4444, EC 1.5.1.5
   5,10-methenyl-THF + NADPH <-> 5,10-methylene-THF + NADP+  (mitochondria)
   Genes: MTHFD1 or MTHFD1L
   Evidence: PMID 12937168, 14597174, 15033905, 16171773, 23838, 3053686, 8218174

29. HMR_4340, EC 3.5.4.9, 6.3.4.3
   ATP + formate + THF -> 10-formyl-THF + ADP + Pi  (mitochondria)
   Genes: MTHFD1L or MTHFD2L
   Evidence: PMID 12024029, 16171773, 3053686

30. HMR_4505, EC 3.5.4.9
   10-formyl-THF + H+ <-> 5,10-methenyl-THF + H2O  (mitochondria)
   Genes: MTHFD1L or MTHFD2L
   Evidence: PMID 12937168, 16171773, 3053686

31. HMR_4665, EC 2.1.2.10
   5,10-methenyl-THF + H2O -> 5-formyl-THF + H+  (mitochondria)
   Genes: (DLD or ENSMODG00000040172) and AMT and GLDC and GCSH
   Evidence: PMID 7916605

32. HMR_4666, EC 6.3.3.2
   5-formyl-THF + ATP -> 5,10-methenyl-THF + ADP + Pi  (mitochondria)
   Genes: MTHFS or ENSMODG00000025215
   Evidence: PMID 12207015, 12764149, 8522195

33. HMR_7909, EC 6.3.2.17
   10-formyl-THF + 4 ATP + 4 glutamate -> 10-formyl-THF-glu(5) + 4 ADP + 4 H+ + 4 Pi  (mitochondria)
   Genes: FPGS

34. HMR_7911, EC 6.3.2.17
   10-formyl-THF-glu(5) + ATP + glutamate -> 10-formyl-THF-glu(6) + ADP + H+ + Pi  (mitochondria)
   Genes: FPGS

35. HMR_7913, EC 6.3.2.17
   10-formyl-THF-glu(6) + ATP + glutamate -> 10-formyl-THF-glu(7) + ADP + H+ + Pi  (mitochondria)
   Genes: FPGS

36. HMR_8115, EC 6.3.2.17
   4 ATP + 4 glutamate + THF -> 4 ADP + 4 H+ + pentaglutamyl-folate(THF) + 4 Pi  (mitochondria)
   Genes: FPGS

37. HMR_8116, EC 6.3.2.17
   ATP + glutamate + pentaglutamyl-folate(THF) -> ADP + H+ + hexaglutamyl-folate(THF) + Pi  (mitochondria)
   Genes: FPGS

38. HMR_8117, EC 6.3.2.17
   ATP + glutamate + hexaglutamyl-folate(THF) -> ADP + H+ + heptaglutamyl-folate(THF) + Pi  (mitochondria)
   Genes: FPGS

39. HMR_8112, EC 6.3.2.17
   4 ATP + dihydrofolate + 4 glutamate -> 4 ADP + 4 H+ + pentaglutamyl-folate(DHF) + 4 Pi  (mitochondria)
   Genes: FPGS

40. HMR_8113, EC 6.3.2.17
   ATP + glutamate + pentaglutamyl-folate(DHF) -> ADP + H+ + hexaglutamyl-folate(DHF) + Pi  (mitochondria)
   Genes: FPGS

41. HMR_8114, EC 6.3.2.17
   ATP + glutamate + hexaglutamyl-folate(DHF) -> ADP + H+ + heptaglutamyl-folate(DHF) + Pi  (mitochondria)
   Genes: FPGS

42. 5-Formyltetrahydrofolate:L-Glutamate N-Formiminotransferase, EC 2.1.2.5
   5-formyl-THF + glutamate -> H+ + THF + N-formyl-L-glutamate  (cytosol)
   Genes: ENSMODG00000037655

43. HMR_7145, EC 4.1.99.18
   GTP + H2O -> cPMP + PPi  (cytosol)
   Genes: MOCS1

44. HMR_7146
   cPMP + 7 H+ + 8 NADPH + 2 PAPS -> 8 H2O + molybdopterin + 8 NADP+ + 2 PAP  (cytosol)
   Genes: MOCS2

45. HMR_7147, EC 2.7.7.75
   ATP + H+ + molybdopterin -> adenylated molybdopterin + PPi  (cytosol)
   Genes: GPHN

46. HMR_7922, EC 3.4.19.9
   10-formyl-THF-glu(7) + H2O -> 10-formyl-THF-glu(6) + glutamate  (extracellular)
   Genes: GGH

47. HMR_7921, EC 3.4.19.9
   10-formyl-THF-glu(6) + H2O -> 10-formyl-THF-glu(5) + glutamate  (extracellular)
   Genes: GGH

48. HMR_7920, EC 3.4.19.9
   10-formyl-THF-glu(5) + 4 H2O -> 10-formyl-THF + 4 glutamate  (extracellular)
   Genes: GGH

49. HMR_7925, EC 3.4.19.9
   10-formyl-THF-glu(7) + H2O -> 10-formyl-THF-glu(6) + glutamate  (lysosome)
   Genes: GGH

50. HMR_7919, EC 3.4.19.9
   10-formyl-THF-glu(6) + H2O -> 10-formyl-THF-glu(5) + glutamate  (lysosome)
   Genes: GGH

51. HMR_7916, EC 3.4.19.9
   10-formyl-THF-glu(5) + 4 H2O -> 10-formyl-THF + 4 glutamate  (lysosome)
   Genes: GGH

52. HMR_8139, EC 3.4.19.9
   H2O + heptaglutamyl-folate(DHF) -> glutamate + hexaglutamyl-folate(DHF)  (extracellular)
   Genes: GGH

53. HMR_8135, EC 3.4.19.9
   H2O + hexaglutamyl-folate(DHF) -> glutamate + pentaglutamyl-folate(DHF)  (extracellular)
   Genes: GGH

54. HMR_8129, EC 3.4.19.9
   4 H2O + pentaglutamyl-folate(DHF) -> dihydrofolate + 4 glutamate  (extracellular)
   Genes: GGH

55. HMR_8140, EC 3.4.19.9
   H2O + heptaglutamyl-folate(DHF) -> glutamate + hexaglutamyl-folate(DHF)  (lysosome)
   Genes: GGH

56. HMR_8136, EC 3.4.19.9
   H2O + hexaglutamyl-folate(DHF) -> glutamate + pentaglutamyl-folate(DHF)  (lysosome)
   Genes: GGH

57. HMR_8130, EC 3.4.19.9
   4 H2O + pentaglutamyl-folate(DHF) -> dihydrofolate + 4 glutamate  (lysosome)
   Genes: GGH

58. HMR_8141, EC 3.4.19.9
   H2O + heptaglutamyl-folate(THF) -> glutamate + hexaglutamyl-folate(THF)  (extracellular)
   Genes: GGH

59. HMR_8137, EC 3.4.19.9
   H2O + hexaglutamyl-folate(THF) -> glutamate + pentaglutamyl-folate(THF)  (extracellular)
   Genes: GGH

60. HMR_8132, EC 3.4.19.9
   4 H2O + pentaglutamyl-folate(THF) -> 4 glutamate + THF  (extracellular)
   Genes: GGH

61. HMR_8142, EC 3.4.19.9
   H2O + heptaglutamyl-folate(THF) -> glutamate + hexaglutamyl-folate(THF)  (lysosome)
   Genes: GGH

62. HMR_8138, EC 3.4.19.9
   H2O + hexaglutamyl-folate(THF) -> glutamate + pentaglutamyl-folate(THF)  (lysosome)
   Genes: GGH

63. HMR_8133, EC 3.4.19.9
   4 H2O + pentaglutamyl-folate(THF) -> 4 glutamate + THF  (lysosome)
   Genes: GGH

64. HMR_8143, EC 6.3.3.2
   5-formyl-THF + ATP -> 5,10-methenyl-THF + ADP + Pi  (cytosol)
   Genes: MTHFS or ENSMODG00000025215

65. HMR_8758, EC 1.5.1.6
   formate + NAD+ -> CO2 + NADH  (cytosol)
   Genes: ALDH1L2 or ALDH1L1

Subsystem: Folate metabolism